Glycoside Hydrolase family GH16_1

CAZy family.
Mechanism: Retaining e
Clan: GH-B
3D Structure Status: β-jelly roll
Catalytic Nucleophile/Base: Glu (experimental)
Catalytic Proton Donor: Glu (experimental)
Note: Subfamilies established in (Viborg et al., 2019) [PMID: 31501245]

Activities (name, then the residues and bonds around the reacting bond, then the reactant):
EC 3.2.1.6: MLG endo-b-1,3/4-glucosidase bDGlcp 1,3/4 bDGlcp 1,3/4 bDGlcp 1,3/4 bDGlcp H2O
EC 3.2.1.35: hyaluronan endo-b-1,4-N-acetylglucosaminidase bDGlcpA 1,3 bDGlcpNAc 1,4 bDGlcpA 1,3 bDGlcpNAc H2O
EC 3.2.1.39: glucan endo-b-1,3-glucosidase bDGlcp 1,3 bDGlcp 1,3 bDGlcp 1,3 bDGlcp H2O
EC 3.2.1.73: MLG endo-b-1,4-glucosidase bDGlcp 1,3/4 bDGlcp 1,4 bDGlcp 1,3/4 bDGlcp H2O
EC 2.4.1.-: b-1,3-glucanosyltransglucosidase bDGlcp 1,3 bDGlcp 1,3 bDGlcp 1,3 bDGlcp e-1,3-bDGlcp
Characterized enzymes:
endo-β-1,3-glucanase (Eng2; AfEng2; Afu2g14360; AFUA_2g14360), EC 3.2.1.39 - Aspergillus fumigatus Af293; GenBank EAL93731.1; UniProt Q4X084
β-glucanase (AN2385.2), EC 3.2.1.6 - Aspergillus nidulans FGSC A4; GenBank EAA64496.1; UniProt C8VNP1, Q5BAP5
β-1,3-1,4-glucanase (Mlg1), EC 3.2.1.6, 3.2.1.39 - Bipolaris zeicola 367-2A; GenBank AAC49904.1; UniProt O14421
endo-β-1,3-1,4-glucanase (Glu16A; TlGlu16A), EC 3.2.1.73 - Evansstolkia leycettana JCM12802; GenBank ANC68156.1; UniProt A0A168SIC2
β-1,3-glucanase (UmGH16_1A; UMAG_02134), EC 3.2.1.39 - Mycosarcoma maydis 521; GenBank KIS69599.1; UniProt A0A0D1E047
β-1,3(4)-glucanase (PsBg16A) (Bg16A), EC 3.2.1.6 - Paecilomyces sp. FLH30; GenBank ADZ46179.1; UniProt G4WNE9
exo-β-1,3-glucosyltransferase / elongating β-transglucosylase (Bgt16A;PtBgt16A), EC 2.4.1.- - Paecilomyces sp. thermophila / Paecilomyces thermophila J18; GenBank ARV79861.1; UniProt A0A1S4NYE9, A0A1Z1G6S7; PDB 5JVV
β-1,3-1,4-glucanase (PtLic16A) (Lic16A), EC 3.2.1.73 - Paecilomyces sp. thermophila / Paecilomyces thermophila J18; GenBank ADK55597.1; UniProt E0XN39; PDB 3WDT, 3WDU, 3WDV, 3WDW, 3WDX, 3WDY
β-1,3(4)-glucanase (Bg1), EC 3.2.1.6 - Phaffia rhodozyma CBS 6938; GenBank AAC17104.1; UniProt O60019
β-1,3-1,6- / β-1,3-1,4-glucan hydrolase (laminarinase) (Lam16A), EC 3.2.1.6 - Phanerochaete chrysosporium K-3; GenBank BAC67687.1; UniProt Q874E3; PDB 2CL2, 2W39, 2W52, 2WLQ, 2WNE
β-1,3-1,4-glucanase / lichenase (RmLic16A) (Lic16A), EC 3.2.1.73 - Rhizomucor miehei CAU432; GenBank AFD54461.1; UniProt H9BZ70
hyaluronidase (Had; HAase-P), EC 3.2.1.35 - Talaromyces funiculosus IAM 13752; GenBank BAJ61835.1; UniProt E7FI86
hyaluronidase (Hd; HAase-P), EC 3.2.1.35 - Talaromyces purpureogenus IAM 13753 / IAM 13754; GenBank BAJ61836.1; UniProt E7FI87
endo-β-glucanase (NFEg16A), EC 3.2.1.73 - uncultured Paecilomyces; GenBank AYF53242.1; UniProt A0A386YJ14
β-1,3-glucanase (UeLam16A) (GPI-anchored) (Lam16A), EC 3.2.1.39 - Ustilago esculenta NBRC 9887; GenBank BAM29293.1; UniProt I7HBL1